L-serine biosynthesis in Mangrovimonas spongiae

Class: Amino-acid biosynthesis. Proteins placed by automatic annotation (unreviewed entries).

Sub-pathway: L-serine from 3-phospho-D-glycerate
Step 2 of 3: phosphoserine transaminase (EC 2.6.1.52). Genes: serC (EJA19_11710, A0A3R9N4C8)
  O-phospho-L-serine + 2-oxoglutarate = 3-phosphooxypyruvate + L-glutamate [RHEA:14329]
  4-(phosphooxy)-L-threonine + 2-oxoglutarate = (R)-3-hydroxy-2-oxo-4-phosphooxybutanoate + L-glutamate [RHEA:16573]
